RNA processing > mRNA silencing > miRNA pathway > miRNA biogenesis > regulatory protein (DRB2)
Zea mays, MapMan bin assignment (MapMan store resource 537)

Identifier: 16.5.2.1.2
Parent bin: RNA processing > mRNA silencing > miRNA pathway > miRNA biogenesis

Genes assigned to this bin (4):
- LOC100274020 (uncharacterized LOC100274020)
- LOC100274309 (Double-stranded RNA-binding protein 2)
- LOC100280218 (Double-stranded RNA-binding protein 3)
- LOC100502483 (Double-stranded RNA-binding protein 2)
